Organism: Amphritea balenae. Proteins placed by automatic annotation (unreviewed entries).

Sub-pathway: xanthine from guanine
Step 1 of 1: guanine deaminase (EC 3.5.4.3). Genes: guaD (EHS89_03660, A0A3P1SZV0)
  guanine + H2O + H(+) = xanthine + NH4(+) [RHEA:14665]

Pathway: guanine degradation (purine metabolism) in Amphritea balenae.
